# LOC105157053 targets

Organism: Sesamum indicum
Source: PlantRegMap
Method: promoter motif matches that lie in conserved elements or pass the FunTFBS conservation filter

Targets with a functional binding site (FunTFBS) (4):
LOC105157112, LOC105157500, LOC105161095, LOC105177888

Targets with a motif in a conserved element (44):
LOC105155693, LOC105156329, LOC105156368, LOC105156863, LOC105157513, LOC105158369, LOC105158938, LOC105159030, LOC105160166, LOC105160422, LOC105160614, LOC105160924, LOC105161378, LOC105161427, LOC105162355, LOC105163471, LOC105163759, LOC105164396, LOC105164495, LOC105164510, LOC105165132, LOC105166399, LOC105166606, LOC105166815, LOC105166907,
LOC105167267, LOC105167312, LOC105170197, LOC105170919, LOC105171752, LOC105172214, LOC105173679, LOC105173751, LOC105174307, LOC105175456, LOC105175664, LOC105176094, LOC105176726, LOC105177061, LOC105177164, LOC105178190, LOC105178958, LOC105179839, LOC105180170

Product: uncharacterized LOC105157053
